# Solute transport > carrier-mediated transport > APC superfamily > APC family

Organism: Secale cereale
Source: MapMan bin assignment (PLAZA 5.0)

Solute transport > carrier-mediated transport > APC superfamily > APC family > amino acid transporter (LAT) (11):
GWHGASIY000569 GWHGASIY012737 GWHGASIY024184 GWHGASIY024185 GWHGASIY024734 GWHGASIY027391 GWHGASIY030049 GWHGASIY030052 GWHGASIY032883 GWHGASIY036989 GWHGASIY040863

Solute transport > carrier-mediated transport > APC superfamily > APC family > cationic amino acid transporter (CAT) (13):
- GWHGASIY024375
- GWHGASIY026526
- GWHGASIY032286
- GWHGASIY014210
- GWHGASIY028108
- GWHGASIY026762
- GWHGASIY025287
- GWHGASIY024374
- GWHGASIY040479
- GWHGASIY024156
- GWHGASIY014204
- GWHGASIY018081
- GWHGASIY010182

Solute transport > carrier-mediated transport > APC superfamily > APC family > gamma-aminobutyric acid transporter (GABP) (10):
- GWHGASIY008866
- GWHGASIY010001
- GWHGASIY013541
- GWHGASIY015134
- GWHGASIY034503
- GWHGASIY034505
- GWHGASIY034506
- GWHGASIY034764
- GWHGASIY034853
- GWHGASIY043552

Identifier: 24.2.3.5
Parent bin: Solute transport > carrier-mediated transport > APC superfamily
Child terms with annotated genes: Solute transport > carrier-mediated transport > APC superfamily > APC family > amino acid transporter (LAT) (11); Solute transport > carrier-mediated transport > APC superfamily > APC family > cationic amino acid transporter (CAT) (13); Solute transport > carrier-mediated transport > APC superfamily > APC family > gamma-aminobutyric acid transporter (GABP) (10)
